Parabacteroides distasonis BFG-157
==================================

Carbohydrate-active enzymes of this genome, by CAZy family (locus or protein name [GenBank protein]).
Taxonomy ID: 823
Lineage: cellular organisms; Bacteria; Pseudomonadati; FCB group; Bacteroidota/Chlorobiota group; Bacteroidota; Bacteroidia; Bacteroidales; Tannerellaceae; Parabacteroides
Glycoside Hydrolases (GH) in 116 proteins; GlycosylTransferases (GT) in 89 proteins; Polysaccharide Lyases (PL) in 1 proteins; Carbohydrate Esterases (CE) in 7 proteins; Carbohydrate-Binding Modules (CBM) in 18 proteins

GH2
  NXV66_01210 [UVR78625.1]
  NXV66_11515 [UVR80518.1]
  NXV66_18950 [UVR77699.1]
  NXV66_17780 [UVR77489.1]
  NXV66_05915 [UVR79495.1]
  NXV66_03335 [UVR79026.1]
  NXV66_10000 [UVR80240.1]
  NXV66_17900 [UVR77512.1]
GH3
  NXV66_13315 [UVR80621.1]
  NXV66_07855 (fragment) [UVR79856.1]
  NXV66_17435 (BglX) [UVR77424.1]
  NXV66_04365 [UVR79210.1]
  NXV66_00680 (BglX) [UVR78528.1]
  NXV66_13800 [UVR76763.1]
  NXV66_07850 (fragment) [UVR79855.1]
  NXV66_17430 (BglX) [UVR77423.1]
  NXV66_17785 [UVR77490.1]
GH13
  NXV66_07155 (PulA) [UVR79721.1]
  NXV66_15580 [UVR77084.1]
  NXV66_21630 [UVR78179.1]
  NXV66_06190 [UVR79542.1]
  NXV66_06195 [UVR79543.1]
  NXV66_15605 [UVR77089.1]
GH15
  NXV66_22140 [UVR78267.1]
GH16
  NXV66_17200 (fragment) [UVR77381.1]
GH20
  NXV66_03315 [UVR79022.1]
  NXV66_07180 [UVR79725.1]
  NXV66_04110 [UVR79164.1]
  NXV66_00245 [UVR78455.1]
  NXV66_16675 [UVR77285.1]
  NXV66_14275 [UVR76847.1]
GH23
  NXV66_06415 [UVR79587.1]
  NXV66_05690 [UVR79453.1]
GH23+CBM50+CBM50
  NXV66_14390 [UVR76867.1]
GH24
  NXV66_05530 [UVR79422.1]
  NXV66_19435 [UVR77785.1]
  NXV66_22695 [UVR80666.1]
  NXV66_14615 [UVR76911.1]
GH26
  NXV66_00295 [UVR78465.1]
GH27+CBM35
  NXV66_02195 [UVR78809.1]
GH29
  NXV66_15560 [UVR77080.1]
GH30
  NXV66_21690 [UVR78191.1]
  NXV66_09270 [UVR80110.1]
GH31
  NXV66_20290 [UVR77934.1]
  NXV66_17775 [UVR77488.1]
  NXV66_17470 [UVR77431.1]
GH32
  NXV66_18910 [UVR77691.1]
GH35
  NXV66_02435 [UVR78855.1]
GH36
  NXV66_01050 [UVR78596.1]
GH38
  NXV66_09930 [UVR80226.1]
GH43
  NXV66_13655 [UVR76735.1]
  NXV66_17440 [UVR77425.1]
  NXV66_09090 [UVR80077.1]
  NXV66_17420 [UVR77421.1]
  NXV66_03755 [UVR79101.1]
GH43+CBM91
  NXV66_12710 [UVR76566.1]
GH51
  NXV66_11320 [UVR80479.1]
  NXV66_04100 [UVR79162.1]
  NXV66_02185 [UVR78807.1]
GH57
  NXV66_10100 [UVR80258.1]
GH63
  NXV66_18135 [UVR77552.1]
GH73
  NXV66_02900 (fragment) [UVR78942.1]
  NXV66_02450 [UVR78857.1]
  NXV66_01705 (fragment) [UVR78722.1]
GH73+CBM50
  NXV66_12285 [UVR76492.1]
GH76
  NXV66_08200 [UVR79920.1]
GH78
  NXV66_13730 [UVR76750.1]
  NXV66_08080 [UVR79897.1]
  NXV66_03875 [UVR79123.1]
  NXV66_09925 [UVR80225.1]
  NXV66_09920 [UVR80224.1]
  NXV66_03880 [UVR79124.1]
  NXV66_17970 [UVR77523.1]
GH84
  NXV66_04655 [UVR79265.1]
GH92
  NXV66_07965 [UVR79876.1]
  NXV66_13285 [UVR76665.1]
  NXV66_07915 [UVR79866.1]
  NXV66_18980 [UVR77705.1]
  NXV66_07175 [UVR79724.1]
  NXV66_12740 [UVR76571.1]
  NXV66_09115 [UVR80082.1]
  NXV66_07920 [UVR79867.1]
  NXV66_07910 [UVR79865.1]
  NXV66_17945 [UVR77519.1]
  NXV66_15520 [UVR77077.1]
  NXV66_18145 [UVR77554.1]
  NXV66_17980 [UVR77524.1]
GH95
  NXV66_13775 [UVR76759.1]
GH97
  NXV66_01960 [UVR78768.1]
  NXV66_16270 [UVR77207.1]
GH106
  NXV66_09905 (fragment) [UVR80221.1]
  NXV66_09900 (fragment) [UVR80220.1]
  NXV66_09910 [UVR80222.1]
GH109
  NXV66_04590 [UVR79253.1]
GH110
  NXV66_16060 [UVR77171.1]
GH123
  NXV66_08265 [UVR79933.1]
GH125
  NXV66_09310 [UVR80113.1]
GH127
  NXV66_18700 [UVR77656.1]
GH130
  NXV66_00290 [UVR78464.1]
  NXV66_07335 [UVR79756.1]
GH133
  NXV66_10110 [UVR80260.1]
GH140
  NXV66_14005 [UVR76795.1]
GH144
  NXV66_17415 [UVR77420.1]
  NXV66_17425 [UVR77422.1]
GH171
  NXV66_21230 [UVR78105.1]
GH172
  NXV66_14000 [UVR76794.1]
GH177
  NXV66_22000 [UVR78246.1]
GHnc
  NXV66_14010 [UVR76796.1]
  NXV66_18510 [UVR77624.1]
GT1
  NXV66_18255 [UVR77574.1]
  NXV66_21595 [UVR78172.1]
GT2
  NXV66_07620 [UVR79809.1]
  NXV66_17115 [UVR77366.1]
  NXV66_15770 [UVR77119.1]
  NXV66_03730 [UVR80593.1]
  NXV66_16590 [UVR77269.1]
  NXV66_03710 [UVR79095.1]
  NXV66_04055 [UVR79154.1]
  NXV66_04000 [UVR79145.1]
  NXV66_04070 [UVR79157.1]
  NXV66_00225 [UVR78451.1]
  NXV66_07625 [UVR79810.1]
  NXV66_20810 [UVR78030.1]
  NXV66_20930 [UVR78054.1]
  NXV66_15815 [UVR77127.1]
  NXV66_07630 (fragment) [UVR79811.1]
  NXV66_10770 [UVR80376.1]
  NXV66_02295 [UVR78828.1]
  NXV66_17260 [UVR77391.1]
  NXV66_15945 [UVR77150.1]
  NXV66_22875 [UVR78390.1]
  NXV66_10275 [UVR80289.1]
  NXV66_03425 [UVR79044.1]
  NXV66_03970 [UVR79140.1]
  NXV66_16605 (fragment) [UVR77272.1]
  NXV66_02085 (fragment) [UVR78791.1]
  NXV66_03280 [UVR79016.1]
  NXV66_08090 [UVR79899.1]
GT2+GT2
  NXV66_04005 [UVR79146.1]
GT3
  NXV66_11805 [UVR80574.1]
GT4
  NXV66_15795 [UVR77123.1]
  NXV66_16585 [UVR77268.1]
  NXV66_03090 [UVR78978.1]
  NXV66_15960 [UVR77153.1]
  NXV66_00165 [UVR78439.1]
  NXV66_17220 [UVR77383.1]
  NXV66_03370 [UVR79033.1]
  NXV66_00215 (fragment) [UVR78449.1]
  NXV66_02095 [UVR78793.1]
  NXV66_03385 [UVR79036.1]
  NXV66_07635 [UVR79812.1]
  NXV66_02125 [UVR78798.1]
  NXV66_15780 [UVR77120.1]
  NXV66_03720 [UVR79096.1]
  NXV66_02100 (fragment) [UVR78794.1]
  NXV66_04065 [UVR79156.1]
  NXV66_10105 [UVR80259.1]
  NXV66_17240 [UVR77387.1]
  NXV66_01005 [UVR78587.1]
  NXV66_15760 [UVR77117.1]
  NXV66_03095 [UVR78979.1]
  NXV66_00190 [UVR78444.1]
  NXV66_15965 [UVR77154.1]
  NXV66_17245 [UVR77388.1]
  NXV66_10745 [UVR80615.1]
  NXV66_00160 [UVR78438.1]
GT5
  NXV66_10090 (fragment) [UVR80256.1]
GT9
  NXV66_15980 [UVR77157.1]
GT19
  NXV66_15030 (LpxB) [UVR76986.1]
GT26
  NXV66_00205 [UVR78447.1]
GT28
  NXV66_14110 (MurG) [UVR76815.1]
GT30
  NXV66_13055 [UVR76622.1]
GT32
  NXV66_18055 [UVR77537.1]
GT35
  NXV66_20080 (GlgP) [UVR77899.1]
  NXV66_11810 (GlgP) [UVR80575.1]
GT51
  NXV66_10615 [UVR80349.1]
  NXV66_01925 (MtgA) [UVR78761.1]
  NXV66_06185 (PbpC) [UVR79541.1]
  NXV66_05080 [UVR79340.1]
GT119
  NXV66_11030 (RodA) [UVR80421.1]
GT121
  NXV66_19315 [UVR77763.1]
GT122
  NXV66_03715 [UVR80592.1]
  NXV66_20805 [UVR78029.1]
  NXV66_21910 (fragment) [UVR78229.1]
GT128
  NXV66_03100 (fragment) [UVR78980.1]
GTnc
  NXV66_21915 [UVR78230.1]
  NXV66_06250 [UVR79554.1]
  NXV66_15805 [UVR77125.1]
  NXV66_03995 [UVR79144.1]
  NXV66_03165 [UVR78993.1]
  NXV66_21905 [UVR78228.1]
  NXV66_15790 [UVR77122.1]
  NXV66_17230 [UVR77385.1]
  NXV66_03160 [UVR78992.1]
  NXV66_17280 [UVR77395.1]
  NXV66_11900 [UVR76421.1]
GTnc+GT32
  NXV66_16550 [UVR77261.1]
PL12
  NXV66_17225 [UVR77384.1]
CE4
  NXV66_17505 [UVR77437.1]
CE9
  NXV66_09965 (NagA) [UVR80233.1]
  NXV66_18020 (NagA) [UVR77530.1]
  NXV66_09970 (NagA) [UVR80234.1]
CE11
  NXV66_12310 [UVR76496.1]
CE20
  NXV66_16680 [UVR77286.1]
  NXV66_00275 [UVR78461.1]
CBM20+CBMnc+GH77
  NXV66_00015 [UVR78411.1]
CBM32+GH2
  NXV66_16980 [UVR77340.1]
CBM48+GH13
  NXV66_08715 [UVR80013.1]
CBM50+CBM50
  NXV66_15360 [UVR77045.1]
CBM50+CBM50+CBM50
  NXV66_06425 [UVR79589.1]
CBM51
  NXV66_07375 [UVR79764.1]
  NXV66_13990 [UVR76792.1]
CBM62
  NXV66_19360 [UVR77772.1]
  NXV66_17835 [UVR77499.1]
CBM67+GH78
  NXV66_10505 [UVR80329.1]
  NXV66_09915 [UVR80223.1]
  NXV66_03885 [UVR79125.1]
CBM93+GH33
  NXV66_16670 [UVR77284.1]